Biosynthesis of unsaturated fatty acids - Sander vitreus (walleye)
KEGG pathway svit01040
Organism: Sander vitreus (walleye) (Eukaryotes > Animals > Fishes > other Teleostei)
Genes are placed on KEGG's reference pathway by orthology. The organism may not use every step.
Only part of this genome's gene assignments is listed here.
Class: Metabolism > Lipid metabolism

## Reactions
* (6Z,9Z,12Z,15Z,18Z,21Z)-3-Oxotetracosahexaenoyl-CoA => (4Z,7Z,10Z,13Z,16Z,19Z)-Docosahexaenoyl-CoA. (4Z,7Z,10Z,13Z,16Z,19Z)-Docosahexaenoyl-CoA + Acetyl-CoA <=> CoA + (6Z,9Z,12Z,15Z,18Z,21Z)-3-Oxotetracosahexaenoyl-CoA (R07937, EC 2.3.1.16, 2.3.1.176). Catalysed by acetyl-CoA acyltransferase 1: acaa1 (144532128); sterol carrier protein 2: scp2a (144526841).
* (6Z,9Z,12Z,15Z,18Z)-3-Oxotetracosapentaenoyl-CoA => (4Z,7Z,10Z,13Z,16Z)-Docosapentaenoyl-CoA. (4Z,7Z,10Z,13Z,16Z)-Docosapentaenoyl-CoA + Acetyl-CoA <=> CoA + (6Z,9Z,12Z,15Z,18Z)-3-Oxotetracosapentaenoyl-CoA (R07953, EC 2.3.1.16, 2.3.1.176). Catalysed by acetyl-CoA acyltransferase 1: acaa1; sterol carrier protein 2: scp2a.
* Palmitoyl-CoA => Hexadecanoic acid. Palmitoyl-CoA + H2O <=> CoA + Hexadecanoic acid (R01274, EC 3.1.2.2). Catalysed by acyl-coenzyme A thioesterase 7: acot7 (144520719).
* 3-Oxostearoyl-CoA + NADPH + H+ => NADP+ + 3-Hydroxyoctadecanoyl-CoA. 3-Oxostearoyl-CoA + NADPH + H+ <=> 3-Hydroxyoctadecanoyl-CoA + NADP+ (R07759, EC 1.1.1.330). Catalysed by 17beta-estradiol 17-dehydrogenase / very-long-chain 3-oxoacyl-CoA reductase: hsd17b12a (144521925), hsd17b12b (144526876).
* 3-Hydroxyoctadecanoyl-CoA => (2E)-Octadecenoyl-CoA. 3-Hydroxyoctadecanoyl-CoA <=> (2E)-Octadecenoyl-CoA + H2O (R07760, EC 4.2.1.134). Catalysed by very-long-chain (3R)-3-hydroxyacyl-CoA dehydratase: 144520248, hacd3 (144522177), hacd2 (144525528), hacd1 (144537152).
* NADPH + H+ + (2E)-Octadecenoyl-CoA => Stearoyl-CoA. (2E)-Octadecenoyl-CoA + NADPH + H+ <=> Stearoyl-CoA + NADP+ (R07761, EC 1.3.1.93). Catalysed by very-long-chain enoyl-CoA reductase: tecra (144530214), tecrb (144535624), tecrl2a (144537154).
* Stearoyl-CoA => Oleoyl-CoA. Stearoyl-CoA + 2 Ferrocytochrome b5 + Oxygen + 2 H+ <=> Oleoyl-CoA + 2 Ferricytochrome b5 + 2 H2O (R02222, EC 1.14.19.1). Catalysed by stearoyl-CoA desaturase (Delta-9 desaturase): scdb (144532695), scd (144536546).
* Oleoyl-CoA => (9Z)-Octadecenoic acid. Oleoyl-CoA + H2O <=> CoA + (9Z)-Octadecenoic acid (R08176, EC 3.1.2.2). Catalysed by acyl-coenzyme A thioesterase 7: acot7.
* gamma-Linolenoyl-CoA => (6Z,9Z,12Z)-Octadecatrienoic acid. gamma-Linolenoyl-CoA + H2O <=> CoA + (6Z,9Z,12Z)-Octadecatrienoic acid (R08181, EC 3.1.2.2). Catalysed by acyl-coenzyme A thioesterase 7: acot7.
* Linoleoyl-CoA => Linoleate. Linoleoyl-CoA + H2O <=> CoA + Linoleate (R08177, EC 3.1.2.2). Catalysed by acyl-coenzyme A thioesterase 7: acot7.
* (9Z,12Z,15Z)-Octadecatrienoyl-CoA => (9Z,12Z,15Z)-Octadecatrienoic acid. (9Z,12Z,15Z)-Octadecatrienoyl-CoA + H2O <=> CoA + (9Z,12Z,15Z)-Octadecatrienoic acid (R08178, EC 3.1.2.2). Catalysed by acyl-coenzyme A thioesterase 7: acot7.
* Stearoyl-CoA => Octadecanoic acid. Stearoyl-CoA + H2O <=> CoA + Octadecanoic acid (R08174, EC 3.1.2.2). Catalysed by acyl-coenzyme A thioesterase 7: acot7.
* Palmitoyl-CoA => Palmitoleoyl-CoA. Palmitoyl-CoA + 2 Ferrocytochrome b5 + Oxygen + 2 H+ <=> Palmitoleoyl-CoA + 2 Ferricytochrome b5 + 2 H2O (R12173, EC 1.14.19.1). Catalysed by stearoyl-CoA desaturase (Delta-9 desaturase): scdb, scd.

## Other genes on the map
* elovl4a (144519930): elongation of very long chain fatty acids protein 4 [K10249; EC 2.3.1.199]
* elovl8b (144523539): elongation of very long chain fatty acids protein 4 [K10249; EC 2.3.1.199]
* 144533552: elongation of very long chain fatty acids protein 4 [K10249; EC 2.3.1.199]
* elovl7a (144518333): elongation of very long chain fatty acids protein 7 [K10250; EC 2.3.1.199]

## Modules complete in this genome
* Fatty acid elongation in endoplasmic reticulum (M00415)
